IMP biosynthesis via salvage pathway in Coraliomargarita sinensis

Class: Purine metabolism. Proteins placed by automatic annotation (unreviewed entries).

Sub-pathway: IMP from hypoxanthine
Step 1 of 1: hypoxanthine phosphoribosyltransferase (EC 2.4.2.8). Genes: hpt (DDZ13_02485, A0A317ZJF4)
  IMP + diphosphate = hypoxanthine + 5-phospho-alpha-D-ribose 1-diphosphate [RHEA:17973]
  GMP + diphosphate = guanine + 5-phospho-alpha-D-ribose 1-diphosphate [RHEA:25424]
